Organism: Nicotiana tomentosiformis
Source: PlantRegMap

Genes with the motif in their promoter (950):
LOC104084472, LOC104084521, LOC104084669, LOC104084697, LOC104084758, LOC104084772, LOC104084789, LOC104084941, LOC104085010, LOC104085043, LOC104085049, LOC104085082, LOC104085089, LOC104085101, LOC104085102, LOC104085104, LOC104085157, LOC104085183, LOC104085246, LOC104085263, LOC104085265, LOC104085329, LOC104085340, LOC104085372, LOC104085379,
LOC104085388, LOC104085439, LOC104085535, LOC104085608, LOC104085626, LOC104085630, LOC104085660, LOC104085711, LOC104085713, LOC104085786, LOC104085812, LOC104085865, LOC104085874, LOC104085944, LOC104085970, LOC104086061, LOC104086117, LOC104086119, LOC104086133, LOC104086146, LOC104086159, LOC104086179, LOC104086194, LOC104086227, LOC104086261,
LOC104086283, LOC104086398, LOC104086416, LOC104086429, LOC104086445, LOC104086452, LOC104086455, LOC104086485, LOC104086595, LOC104086623, LOC104086632, LOC104086660, LOC104086718, LOC104086857, LOC104086862, LOC104086873, LOC104086903, LOC104086947, LOC104087218, LOC104087303, LOC104087332, LOC104087335, LOC104087371, LOC104087453, LOC104087508,
LOC104087510, LOC104087591, LOC104087645, LOC104087686, LOC104087713, LOC104087737, LOC104087781, LOC104087784, LOC104087837, LOC104087838, LOC104087844, LOC104087868, LOC104087907, LOC104087973, LOC104088004, LOC104088032, LOC104088049, LOC104088055, LOC104088069, LOC104088096, LOC104088113, LOC104088214, LOC104088247, LOC104088266, LOC104088290,
LOC104088297, LOC104088346, LOC104088370, LOC104088568, LOC104088572, LOC104088598, LOC104088612, LOC104088625, LOC104088667, LOC104088856, LOC104088979, LOC104089023, LOC104089051, LOC104089072, LOC104089163, LOC104089188, LOC104089232, LOC104089233, LOC104089315, LOC104089376, LOC104089457, LOC104089462, LOC104089492, LOC104089531, LOC104089564,
LOC104089566, LOC104089577, LOC104089580, LOC104089592, LOC104089621, LOC104089645, LOC104089711, LOC104089718, LOC104089757, LOC104089760, LOC104089813, LOC104089824, LOC104089838, LOC104089863, LOC104089881, LOC104089957, LOC104089959, LOC104090051, LOC104090110, LOC104090174, LOC104090187, LOC104090242, LOC104090253, LOC104090286, LOC104090426,
LOC104090439, LOC104090475, LOC104090489, LOC104090529, LOC104090542, LOC104090609, LOC104090677, LOC104090704, LOC104090927, LOC104090968, LOC104090973, LOC104091086, LOC104091108, LOC104091224, LOC104091265, LOC104091330, LOC104091377, LOC104091410, LOC104091425, LOC104091427, LOC104091435, LOC104091439, LOC104091450, LOC104091453, LOC104091467,
LOC104091469, LOC104091482, LOC104091555, LOC104091569, LOC104091613, LOC104091642, LOC104091645, LOC104091646, LOC104091650, LOC104091702, LOC104091709, LOC104091710, LOC104091747, LOC104091823, LOC104091990, LOC104092025, LOC104092126, LOC104092157, LOC104092222, LOC104092259, LOC104092310, LOC104092422, LOC104092423, LOC104092491, LOC104092566,
LOC104092574, LOC104092594, LOC104092631, LOC104092651, LOC104092675, LOC104092690, LOC104092712, LOC104092758, LOC104092802, LOC104092810, LOC104092841, LOC104093017, LOC104093031, LOC104093041, LOC104093057, LOC104093065, LOC104093097, LOC104093183, LOC104093206, LOC104093341, LOC104093346, LOC104093384, LOC104093395, LOC104093428, LOC104093439,
LOC104093447, LOC104093452, LOC104093465, LOC104093471, LOC104093608, LOC104093682, LOC104093683, LOC104093775, LOC104093798, LOC104093826, LOC104093905, LOC104093906, LOC104093935, LOC104093940, LOC104093985, LOC104094017, LOC104094032, LOC104094076, LOC104094113, LOC104094191, LOC104094255, LOC104094260, LOC104094323, LOC104094332, LOC104094379,
LOC104094387, LOC104094426, LOC104094477, LOC104094572, LOC104094573, LOC104094668, LOC104094676, LOC104094700, LOC104094719, LOC104094727, LOC104094764, LOC104094775, LOC104094857, LOC104094860, LOC104094898, LOC104094953, LOC104095024, LOC104095046, LOC104095069, LOC104095088, LOC104095197, LOC104095241, LOC104095246, LOC104095303, LOC104095351,
LOC104095412, LOC104095440, LOC104095456, LOC104095631, LOC104095636, LOC104095663, LOC104095685, LOC104095702, LOC104095747, LOC104095791, LOC104095808, LOC104095811, LOC104095851, LOC104095889, LOC104095930, LOC104095968, LOC104095983, LOC104095997, LOC104096028, LOC104096039, LOC104096053, LOC104096073, LOC104096086, LOC104096153, LOC104096163,
LOC104096167, LOC104096286, LOC104096359, LOC104096464, LOC104096501, LOC104096536, LOC104096541, LOC104096557, LOC104096626, LOC104096648, LOC104096649, LOC104096752, LOC104096774, LOC104096839, LOC104096864, LOC104096948, LOC104096997, LOC104097011, LOC104097044, LOC104097086, LOC104097140, LOC104097146, LOC104097149, LOC104097150, LOC104097155,
LOC104097175, LOC104097196, LOC104097226, LOC104097274, LOC104097277, LOC104097334, LOC104097351, LOC104097352, LOC104097355, LOC104097412, LOC104097471, LOC104097578, LOC104097589, LOC104097640, LOC104097655, LOC104097733, LOC104097736, LOC104097749, LOC104097752, LOC104097868, LOC104097945, LOC104097992, LOC104098004, LOC104098028, LOC104098125,
LOC104098140, LOC104098164, LOC104098189, LOC104098220, LOC104098240, LOC104098273, LOC104098345, LOC104098486, LOC104098510, LOC104098535, LOC104098538, LOC104098704, LOC104098834, LOC104098903, LOC104098960, LOC104099072, LOC104099150, LOC104099160, LOC104099193, LOC104099255, LOC104099294, LOC104099472, LOC104099496, LOC104099551, LOC104099580,
LOC104099594, LOC104099661, LOC104099784, LOC104099831, LOC104099838, LOC104099839, LOC104099874, LOC104099895, LOC104099985, LOC104099990, LOC104100148, LOC104100208, LOC104100238, LOC104100274, LOC104100355, LOC104100453, LOC104100560, LOC104100572, LOC104100585, LOC104100590, LOC104100726, LOC104100763, LOC104100802, LOC104100861, LOC104100898,
LOC104100904, LOC104100923, LOC104100957, LOC104100982, LOC104100993, LOC104101044, LOC104101076, LOC104101077, LOC104101102, LOC104101103, LOC104101107, LOC104101136, LOC104101147, LOC104101204, LOC104101242, LOC104101322, LOC104101351, LOC104101358, LOC104101481, LOC104101566, LOC104101607, LOC104101623, LOC104101641, LOC104101662, LOC104101702,
LOC104101754, LOC104101765, LOC104101811, LOC104101835, LOC104101858, LOC104101889, LOC104101922, LOC104101985, LOC104102031, LOC104102039, LOC104102049, LOC104102113, LOC104102118, LOC104102125, LOC104102257, LOC104102277, LOC104102285, LOC104102320, LOC104102368, LOC104102413, LOC104102427, LOC104102473, LOC104102592, LOC104102593, LOC104102714,
LOC104102718, LOC104102736, LOC104102753, LOC104102755, LOC104102761, LOC104102796, LOC104102818, LOC104102939, LOC104103020, LOC104103052, LOC104103071, LOC104103115, LOC104103194, LOC104103216, LOC104103298, LOC104103303, LOC104103375, LOC104103387, LOC104103432, LOC104103434, LOC104103570, LOC104103657, LOC104103683, LOC104103800, LOC104103846,
LOC104103858, LOC104103865, LOC104103876, LOC104103889, LOC104103916, LOC104103936, LOC104103949, LOC104103961, LOC104104055, LOC104104082, LOC104104132, LOC104104165, LOC104104213, LOC104104239, LOC104104253, LOC104104302, LOC104104312, LOC104104323, LOC104104406, LOC104104413, LOC104104415, LOC104104471, LOC104104475, LOC104104528, LOC104104575,
LOC104104580, LOC104104611, LOC104104661, LOC104104695, LOC104104697, LOC104104708, LOC104104724, LOC104104822, LOC104104849, LOC104104872, LOC104104882, LOC104104895, LOC104104913, LOC104105073, LOC104105171, LOC104105210, LOC104105288, LOC104105352, LOC104105354, LOC104105479, LOC104105535, LOC104105565, LOC104105580, LOC104105617, LOC104105671,
LOC104105692, LOC104105709, LOC104105738, LOC104105754, LOC104105766, LOC104105873, LOC104105884, LOC104105885, LOC104105889, LOC104105906, LOC104106076, LOC104106090, LOC104106161, LOC104106247, LOC104106287, LOC104106318, LOC104106371, LOC104106394, LOC104106442, LOC104106459, LOC104106460, LOC104106485, LOC104106532, LOC104106580, LOC104106601,
LOC104106688, LOC104106741, LOC104106749, LOC104106765, LOC104106789, LOC104106846, LOC104106859, LOC104106901, LOC104106991, LOC104106992, LOC104107065, LOC104107085, LOC104107170, LOC104107177, LOC104107204, LOC104107225, LOC104107282, LOC104107283, LOC104107301, LOC104107449, LOC104107472, LOC104107519, LOC104107541, LOC104107581, LOC104107582,
LOC104107592, LOC104107621, LOC104107640, LOC104107697, LOC104107761, LOC104107812, LOC104107957, LOC104107997, LOC104108141, LOC104108153, LOC104108186, LOC104108256, LOC104108290, LOC104108309, LOC104108340, LOC104108341, LOC104108362, LOC104108383, LOC104108397, LOC104108432, LOC104108469, LOC104108483, LOC104108525, LOC104108563, LOC104108583,
LOC104108636, LOC104108726, LOC104108779, LOC104108889, LOC104109037, LOC104109055, LOC104109058, LOC104109084, LOC104109106, LOC104109128, LOC104109212, LOC104109213, LOC104109290, LOC104109300, LOC104109318, LOC104109352, LOC104109359, LOC104109376, LOC104109403, LOC104109430, LOC104109496, LOC104109537, LOC104109577, LOC104109604, LOC104109658,
LOC104109748, LOC104109758, LOC104109774, LOC104109792, LOC104109836, LOC104109850, LOC104109922, LOC104109928, LOC104110000, LOC104110005, LOC104110024, LOC104110027, LOC104110096, LOC104110146, LOC104110174, LOC104110181, LOC104110188, LOC104110338, LOC104110374, LOC104110450, LOC104110496, LOC104110499, LOC104110537, LOC104110569, LOC104110622,
LOC104110657, LOC104110737, LOC104110789, LOC104110824, LOC104110861, LOC104110953, LOC104111005, LOC104111027, LOC104111032, LOC104111053, LOC104111077, LOC104111133, LOC104111310, LOC104111332, LOC104111402, LOC104111436, LOC104111475, LOC104111606, LOC104111721, LOC104111734, LOC104111751, LOC104111771, LOC104111782, LOC104111787, LOC104111795,
LOC104111846, LOC104111967, LOC104111987, LOC104112012, LOC104112019, LOC104112054, LOC104112114, LOC104112191, LOC104112286, LOC104112338, LOC104112344, LOC104112370, LOC104112387, LOC104112394, LOC104112462, LOC104112463, LOC104112477, LOC104112567, LOC104112720, LOC104112759, LOC104112769, LOC104112775, LOC104112832, LOC104112854, LOC104112871,
LOC104112872, LOC104112875, LOC104112944, LOC104112985, LOC104113028, LOC104113033, LOC104113047, LOC104113088, LOC104113305, LOC104113369, LOC104113413, LOC104113434, LOC104113452, LOC104113507, LOC104113577, LOC104113610, LOC104113674, LOC104113718, LOC104113767, LOC104113772, LOC104113802, LOC104113837, LOC104113873, LOC104113887, LOC104113978,
LOC104114111, LOC104114155, LOC104114218, LOC104114261, LOC104114286, LOC104114300, LOC104114306, LOC104114314, LOC104114334, LOC104114420, LOC104114427, LOC104114470, LOC104114482, LOC104114492, LOC104114539, LOC104114638, LOC104114653, LOC104114669, LOC104114692, LOC104114695, LOC104114701, LOC104114703, LOC104114749, LOC104114763, LOC104114793,
LOC104114815, LOC104114816, LOC104114869, LOC104114952, LOC104115070, LOC104115127, LOC104115128, LOC104115134, LOC104115171, LOC104115182, LOC104115257, LOC104115312, LOC104115366, LOC104115386, LOC104115445, LOC104115482, LOC104115576, LOC104115613, LOC104115617, LOC104115635, LOC104115666, LOC104115706, LOC104115752, LOC104115843, LOC104115868,
LOC104115871, LOC104115884, LOC104115901, LOC104115908, LOC104115952, LOC104115972, LOC104116017, LOC104116036, LOC104116096, LOC104116110, LOC104116111, LOC104116151, LOC104116168, LOC104116172, LOC104116175, LOC104116220, LOC104116275, LOC104116279, LOC104116288, LOC104116354, LOC104116362, LOC104116411, LOC104116441, LOC104116467, LOC104116476,
LOC104116571, LOC104116636, LOC104116693, LOC104116695, LOC104116737, LOC104116764, LOC104116911, LOC104116925, LOC104116943, LOC104116956, LOC104116965, LOC104116968, LOC104116987, LOC104117007, LOC104117016, LOC104117020, LOC104117039, LOC104117096, LOC104117118, LOC104117121, LOC104117131, LOC104117159, LOC104117187, LOC104117241, LOC104117341,
LOC104117375, LOC104117423, LOC104117432, LOC104117470, LOC104117578, LOC104117641, LOC104117683, LOC104117722, LOC104117747, LOC104117749, LOC104117767, LOC104117771, LOC104117782, LOC104117819, LOC104117839, LOC104117843, LOC104117844, LOC104117932, LOC104117947, LOC104117955, LOC104118011, LOC104118152, LOC104118165, LOC104118212, LOC104118214,
LOC104118266, LOC104118274, LOC104118307, LOC104118340, LOC104118454, LOC104118492, LOC104118506, LOC104118543, LOC104118585, LOC104118614, LOC104118639, LOC104118653, LOC104118749, LOC104118767, LOC104118794, LOC104118799, LOC104118812, LOC104118873, LOC104118906, LOC104118912, LOC104118926, LOC104118932, LOC104118959, LOC104118967, LOC104118987,
LOC104119000, LOC104119037, LOC104119083, LOC104119109, LOC104119110, LOC104119116, LOC104119172, LOC104119238, LOC104119303, LOC104119316, LOC104119395, LOC104119419, LOC104119483, LOC104119515, LOC104119538, LOC104119540, LOC104119582, LOC104119727, LOC104119731, LOC104119837, LOC104119890, LOC104119919, LOC104119959, LOC104120082, LOC104120126,
LOC104120137, LOC104120221, LOC104120223, LOC104120297, LOC104120302, LOC104120320, LOC104120365, LOC104120403, LOC104120407, LOC104120412, LOC104120429, LOC104120529, LOC104120544, LOC104120560, LOC104120644, LOC104120791, LOC104120798, LOC104120834, LOC104120957, LOC104120958, LOC104120964, LOC104120968, LOC104120980, LOC104121073, LOC104121090,
LOC104121168, LOC104121181, LOC104121343, LOC104121348, LOC104121365, LOC104121400, LOC104121453, LOC104121544, LOC104121585, LOC104121616, LOC104121633, LOC104121639, LOC104121679, LOC104121686, LOC104121703, LOC104121706, TRNAA-AGC, TRNAA-CGC, TRNAK-UUU, TRNAL-UAA, TRNAP-AGG, TRNAS-GCU, TRNAT-CGU, TRNAV-AAC, TRNAY-AUA

Regulon: LOC104109052 targets
